Entner-Doudoroff pathway in Herbaspirillum aquaticum

Class: Carbohydrate metabolism. Proteins placed by automatic annotation (unreviewed entries).

Member: phosphogluconate dehydratase (EC 4.2.1.12). Genes: edd (CEJ45_11745, A0A225STL4)
  6-phospho-D-gluconate = 2-dehydro-3-deoxy-6-phospho-D-gluconate + H2O [RHEA:17277]
